Ubiquinone biosynthesis in Yersinia ruckeri

Class: Cofactor biosynthesis. Proteins placed by automatic annotation (unreviewed entries).

Member: chorismate lyase (EC 4.1.3.40). Genes: ubiC (NCTC10476_02461, A0A085UAZ0)
  chorismate = 4-hydroxybenzoate + pyruvate [RHEA:16505]
Member: 4-hydroxybenzoate polyprenyltransferase (EC 2.5.1.39). Genes: ubiA (NCTC10476_02462, A0A085UAY9)
  all-trans-octaprenyl diphosphate + 4-hydroxybenzoate = 4-hydroxy-3-(all-trans-octaprenyl)benzoate + diphosphate [RHEA:27782]
Member: 2-methoxy-6-polyprenyl-1,4-benzoquinol methylase (EC 2.1.1.201); demethylmenaquinone methyltransferase (EC 2.1.1.163). Genes: ubiE (NCTC10476_02353, A0A0A5FUT0)
  a 2-methoxy-6-(all-trans-polyprenyl)benzene-1,4-diol + S-adenosyl-L-methionine = a 5-methoxy-2-methyl-3-(all-trans-polyprenyl)benzene-1,4-diol + S-adenosyl-L-homocysteine + H(+) [RHEA:28286]
  a 2-demethylmenaquinol + S-adenosyl-L-methionine = a menaquinol + S-adenosyl-L-homocysteine + H(+) [RHEA:42640]
Member: 4-hydroxy-3-polyprenylbenzoate decarboxylase (EC 4.1.1.98). Genes: ubiD (NCTC10476_02363, A0A085U6N2)
  a 4-hydroxy-3-(all-trans-polyprenyl)benzoate + H(+) = a 2-(all-trans-polyprenyl)phenol + CO2 [RHEA:41680]
Member: 3-demethylubiquinol 3-O-methyltransferase (EC 2.1.1.64); 2-polyprenyl-6-hydroxyphenol methylase (EC 2.1.1.222). Genes: pufX (NCTC10476_03271, A0A085U4S9)
  a 3-demethylubiquinol + S-adenosyl-L-methionine = a ubiquinol + S-adenosyl-L-homocysteine + H(+) [RHEA:44380]
  a 3-(all-trans-polyprenyl)benzene-1,2-diol + S-adenosyl-L-methionine = a 2-methoxy-6-(all-trans-polyprenyl)phenol + S-adenosyl-L-homocysteine + H(+) [RHEA:31411]
Other members. Genes: ubiV (NCTC10476_01641, V9XMK8), yrpA (V9XRM3), yqiC (NCTC10476_02628, A0A085U3H1), ubiJ (NCTC10476_02354, A0A085U6M3), ubiT (NCTC10476_01639, A0A085U988), ubiF_2 (NCTC10476_02771, A0A085UB62), yhbU_1 (NCTC10476_01640, A0A0A8V970), ubiF_1 (NCTC10476_01003, A0A0A8VFX6), ubiB (NCTC10476_02355, A0A0A8VHK8), ubiH (NCTC10476_02770, A0A380QS05)
